# Pyrimidine metabolism - Methanococcoides orientis
KEGG pathway melo00240
Organism: Methanococcoides orientis (Prokaryotes > Archaea > Methanobacteriota > Methanococcoides)
Derived from the reference map by orthology, which does not show that the pathway is active here.
Class: Metabolism > Nucleotide metabolism

De novo pyrimidine biosynthesis, glutamine (+ PRPP) => UMP (module M00051, complete in this genome)
1. L-Glutamine => Carbamoyl phosphate. 2 ATP + L-Glutamine + HCO3- + H2O <=> 2 ADP + Orthophosphate + L-Glutamate + Carbamoyl phosphate (R00575, EC 6.3.5.5). Catalysed by carbamoyl-phosphate synthase large subunit: carB (J7W08_05485); carbamoyl-phosphate synthase small subunit: carA (J7W08_05480).
2. Carbamoyl phosphate => N-Carbamoyl-L-aspartate. Carbamoyl phosphate + L-Aspartate <=> Orthophosphate + N-Carbamoyl-L-aspartate (R01397, EC 2.1.3.2). Catalysed by aspartate carbamoyltransferase catalytic subunit: pyrB (J7W08_01305); aspartate carbamoyltransferase regulatory subunit: J7W08_01310.
3. N-Carbamoyl-L-aspartate <=> (S)-Dihydroorotate. (S)-Dihydroorotate + H2O <=> N-Carbamoyl-L-aspartate (R01993, EC 3.5.2.3). Catalysed by dihydroorotase: J7W08_03560.
4. (S)-Dihydroorotate <=> Orotate. (S)-Dihydroorotate + NAD+ <=> Orotate + H+ + NADH (R01869, EC 1.3.1.14). Catalysed by dihydroorotate dehydrogenase electron transfer subunit: J7W08_07230; dihydroorotate dehydrogenase (NAD+) catalytic subunit: J7W08_07235.
5. Orotate + 5-Phospho-alpha-D-ribose 1-diphosphate <=> Orotidine 5'-phosphate. Orotidine 5'-phosphate + Diphosphate <=> Orotate + 5-Phospho-alpha-D-ribose 1-diphosphate (R01870, EC 2.4.2.10). Catalysed by orotate phosphoribosyltransferase: J7W08_06455.
6. Orotidine 5'-phosphate => UMP. Orotidine 5'-phosphate <=> UMP + CO2 (R00965, EC 4.1.1.23). Catalysed by orotidine-5'-phosphate decarboxylase: pyrF (J7W08_06235).

Pyrimidine ribonucleotide biosynthesis, UMP => UDP/UTP,CDP/CTP (module M00052, complete in this genome)
1. UMP <=> UDP. ATP + UMP <=> ADP + UDP (R00158, EC 2.7.4.22). Catalysed by uridylate kinase: J7W08_09365.
2. UDP <=> UTP. ATP + UDP <=> ADP + UTP (R00156, EC 2.7.4.6). Catalysed by nucleoside-diphosphate kinase: ndk (J7W08_02120).
3. UTP => CTP. ATP + UTP + Ammonia <=> ADP + Orthophosphate + CTP (R00571, EC 6.3.4.2). Catalysed by CTP synthase: pyrG (J7W08_07675). Alternatively: ATP + UTP + L-Glutamine + H2O <=> ADP + Orthophosphate + CTP + L-Glutamate (R00573, EC 6.3.4.2). Catalysed by CTP synthase: pyrG.
4. CTP <=> CDP. ATP + CDP <=> ADP + CTP (R00570, EC 2.7.4.6). Catalysed by nucleoside-diphosphate kinase: ndk.

Pyrimidine deoxyribonucleotide biosynthesis, UDP => dTTP (module M00938, partly present)
1. UDP => dUDP. Reaction R02018. No gene is listed for this step.
2. dUDP <=> dUTP. ATP + dUDP <=> ADP + dUTP (R02331, EC 2.7.4.6). Catalysed by nucleoside-diphosphate kinase: ndk.
3. dUTP => dUMP. dUTP + H2O <=> dUMP + Diphosphate (R02100, EC 3.6.1.23). Catalysed by dUTP diphosphatase: J7W08_05820.
4. dUMP => dTMP. dUMP + 5,10-Methylenetetrahydrofolate <=> Dihydrofolate + dTMP (R02101, EC 2.1.1.45). Catalysed by thymidylate synthase: J7W08_06935.
5. dTMP => dTDP. ATP + dTMP <=> ADP + dTDP (R02094, EC 2.7.4.9). Catalysed by dTMP kinase: J7W08_09755.
6. dTDP <=> dTTP. ATP + dTDP <=> ADP + dTTP (R02093, EC 2.7.4.6). Catalysed by nucleoside-diphosphate kinase: ndk.

Further reactions
- UMP => Uridine. UMP + H2O <=> Uridine + Orthophosphate (R00963, EC 3.1.3.5). Catalysed by 5'/3'-nucleotidase: surE (J7W08_11950).
- UMP => Uracil. UMP + Orthophosphate <=> Uracil + D-Ribose 1,5-bisphosphate (R10838, EC 2.4.2.57). Catalysed by AMP phosphorylase: J7W08_02610.
- dUMP => dUDP. ATP + dUMP <=> ADP + dUDP (R02098, EC 2.7.4.9). Catalysed by dTMP kinase: J7W08_09755.
- dUMP => Deoxyuridine. dUMP + H2O <=> Deoxyuridine + Orthophosphate (R02102, EC 3.1.3.5). Catalysed by 5'/3'-nucleotidase: surE.
- dTMP => Thymidine. dTMP + H2O <=> Thymidine + Orthophosphate (R01569, EC 3.1.3.5). Catalysed by 5'/3'-nucleotidase: surE.
- dTTP => dTMP. dTTP + H2O <=> dTMP + Diphosphate (R11323, EC 3.6.1.-). Catalysed by nucleoside triphosphate pyrophosphatase: maf (J7W08_00120).
- UTP => UMP. UTP + H2O <=> UMP + Diphosphate (R00662, EC 3.6.1.-). Catalysed by nucleoside triphosphate pyrophosphatase: maf.
- UTP => dUTP. UTP + Formate <=> dUTP + CO2 + H2O (R11635, EC 1.1.98.6). Catalysed by ribonucleoside-triphosphate reductase (formate): nrdD (J7W08_11700), nrdD (J7W08_11755).
- CTP => CMP. CTP + H2O <=> CMP + Diphosphate (R00515, EC 3.6.1.-). Catalysed by nucleoside triphosphate pyrophosphatase: maf.
- Cytosine => Uracil. Cytosine + H2O <=> Uracil + Ammonia (R00974, EC 3.5.4.1). Catalysed by cytosine/creatinine deaminase: J7W08_07205.
- Cytidine => CMP. ATP + Cytidine <=> ADP + CMP (R00513, EC 2.7.1.213). Catalysed by nucleoside kinase: J7W08_06110.
- CMP => Cytidine. CMP + H2O <=> Cytidine + Orthophosphate (R00511, EC 3.1.3.5). Catalysed by 5'/3'-nucleotidase: surE.
- CMP <=> CDP. ATP + CMP <=> ADP + CDP (R00512, EC 2.7.4.25). Catalysed by CMP/dCMP kinase: J7W08_01095.
- CMP => Cytosine. CMP + Orthophosphate <=> Cytosine + D-Ribose 1,5-bisphosphate (R10837, EC 2.4.2.57). Catalysed by AMP phosphorylase: J7W08_02610.
- dCDP <=> dCTP. ATP + dCDP <=> ADP + dCTP (R02326, EC 2.7.4.6). Catalysed by nucleoside-diphosphate kinase: ndk.
- dCMP => dUMP. dCMP + H2O <=> dUMP + Ammonia (R01663, EC 3.5.4.12). Catalysed by dCMP deaminase: J7W08_11140.
- dCMP => Deoxycytidine. dCMP + H2O <=> Deoxycytidine + Orthophosphate (R01664, EC 3.1.3.5). Catalysed by 5'/3'-nucleotidase: surE.
- dCMP <=> dCDP. ATP + dCMP <=> ADP + dCDP (R01665, EC 2.7.4.25). Catalysed by CMP/dCMP kinase: J7W08_01095.
- 2'-Deoxy-5-hydroxymethylcytidine-5'-diphosphate => 2'-Deoxy-5-hydroxymethylcytidine-5'-triphosphate. 2'-Deoxy-5-hydroxymethylcytidine-5'-diphosphate + ATP <=> 2'-Deoxy-5-hydroxymethylcytidine-5'-triphosphate + ADP (R00139, EC 2.7.4.6). Catalysed by nucleoside-diphosphate kinase: ndk.
- CTP => dCTP. CTP + Formate <=> dCTP + CO2 + H2O (R11636, EC 1.1.98.6). Catalysed by ribonucleoside-triphosphate reductase (formate): nrdD.
- 5-Methylcytosine => Thymine. 5-Methylcytosine + H2O <=> Thymine + Ammonia (R01411, EC 3.5.4.1). Catalysed by cytosine/creatinine deaminase: J7W08_07205.
- 3'-UMP => Uridine. 3'-UMP + H2O <=> Uridine + Orthophosphate (R01877, EC 3.1.3.6). Catalysed by 5'/3'-nucleotidase: surE.
- 3'-CMP => Cytidine. 3'-CMP + H2O <=> Cytidine + Orthophosphate (R02370, EC 3.1.3.6). Catalysed by 5'/3'-nucleotidase: surE.

Other genes on the map
- J7W08_08015: sulfide/dihydroorotate dehydrogenase-like FAD/NAD-binding protein [K00528; EC 1.18.1.2, 1.19.1.1]

Modules complete in this genome
- De novo pyrimidine biosynthesis, glutamine (+ PRPP) => UMP (M00051)
- Pyrimidine ribonucleotide biosynthesis, UMP => UDP/UTP,CDP/CTP (M00052)
- Pentose bisphosphate pathway (nucleoside degradation), archaea, nucleoside/NMP => 3-PGA/glycerone phosphate (M00968)
